NAD metabolism in Arcobacter butzleri ED 1
Subsystem of AGORA2 Arcobacter butzleri ED 1, a genome-scale metabolic model of Arcobacter butzleri ED 1, version 2.01. It holds 16 reactions and 16 genes.

1. L-aspartate oxidase, EC 1.4.3.16
   L-aspartate + H2O + O2 → Hydrogen peroxide + Ammonium + Oxaloacetate  (cytosol)
   Genes: ABED_RS04455
   MetaNetX MNXR81763

2. L-aspartate oxidase, EC 1.4.3.16
   L-aspartate + Fumarate → H+ + Iminoaspartate + Succinate  (cytosol)

3. quinolinate synthase, EC 4.1.99.-
   Dihydroxyacetone phosphate + Iminoaspartate → 2 H2O + phosphate + quinolinate(2-)  (cytosol)
   Genes: 944546.4.1852.peg
   MetaNetX MNXR84092

4. Nicotinate-Nucleotide Diphosphorylase (Carboxylating), EC 2.4.2.19
   2 H+ + 5-Phospho-alpha-D-ribose 1-diphosphate + quinolinate(2-) → CO2 + Nicotinate D-ribonucleotide + Diphosphate  (cytosol)
   Genes: 944546.4.1853.peg
   Rhea 12736; KEGG R03348; MetaNetX MNXR101980

5. Nicotinate-Nucleotide Adenylyltransferase, EC 2.7.7.1, 2.7.7.18
   ATP + H+ + Nicotinate D-ribonucleotide → Deamino-NAD+ + Diphosphate  (cytosol)
   Genes: 944546.4.1936_4.peg
   Rhea 22863; KEGG R03005; MetaNetX MNXR101978

6. NAD synthase (nh3), EC 6.3.1.5, 6.3.5.1
   ATP + Deamino-NAD+ + Ammonium → AMP + H+ + NAD+ + Diphosphate  (cytosol)
   Genes: 944546.4.1173.peg
   Rhea 21191; KEGG R00189; MetaNetX MNXR101897

7. NAD Synthase (Glutamine-Hydrolysing), EC 6.3.5.1
   ATP + Deamino-NAD+ + L-glutamine + H2O → AMP + L-glutamate + H+ + NAD+ + Diphosphate  (cytosol)
   Genes: WP_004511003.1
   Rhea 24387; KEGG R00257; MetaNetX MNXR97678

8. Nicotinate-nucleotide dimethylbenzimidazole phosphoribosyltransferase, EC 2.4.2.21
   5,6-Dimethylbenzimidazole + Nicotinate D-ribonucleotide → N1-(5-Phospho-alpha-D-ribosyl)-5,6-dimethylbenzimidazole + H+ + Nicotinate  (cytosol)
   Genes: WP_014469437.1 or ABED_RS10180
   MetaNetX MNXR3837

9. NAPRTase, EC 2.4.2.11
   H+ + Nicotinate + 5-Phospho-alpha-D-ribose 1-diphosphate → Nicotinate D-ribonucleotide + Diphosphate  (cytosol)
   Genes: WP_014468493.1
   MetaNetX MNXR101910

10. nucleotide phosphatase, EC 2.4.2.1
   H+ + Nicotinate + alpha-D-Ribose 1-phosphate ⇌ Nicotinate D-ribonucleoside + phosphate  (cytosol)
   Genes: ABED_RS00280 or WP_014467947.1
   MetaNetX MNXR3856

11. L-aspartate oxidase, EC 1.4.3.16
   L-aspartate + O2 → Hydrogen peroxide + H+ + Iminoaspartate  (cytosol)
   Genes: 944546.4.875.peg
   MetaNetX MNXR81767

12. NAD Kinase, EC 2.7.1.23
   ATP + NAD+ → ADP + H+ + NADP+  (cytosol)
   Genes: ABED_RS09220
   Rhea 18632; KEGG R00104; MetaNetX MNXR101882

13. NAD kinase (dTTP), EC 2.7.1.23
   dTTP + NAD+ → dTDP + H+ + NADP+  (cytosol)
   Genes: ABED_RS09220
   MetaNetX MNXR94325

14. nicotinamide-nucleotide adenylyltransferase, EC 2.7.7.1, 2.7.7.18
   ATP + H+ + NMN → NAD+ + Diphosphate  (cytosol)
   Genes: ABED_RS09915 or ABED_RS09910
   Rhea 21363; KEGG R00137; MetaNetX MNXR95841

15. NMN phosphatase, EC 3.1.3.2
   ADP + H+ + NMN → ATP + N-Ribosylnicotinamide  (cytosol)
   Genes: ABED_RS08505
   MetaNetX MNXR4644

16. Purine-Nucleoside Phosphorylase, EC 2.4.2.-, 2.4.2.1
   phosphate + N-Ribosylnicotinamide ⇌ H+ + Nicotinamide + alpha-D-Ribose 1-phosphate  (cytosol)
   Genes: ABED_RS00280 or WP_014467947.1
   KEGG R02294; MetaNetX MNXR103048

Genes: ABED_RS04455, 944546.4.875.peg, ABED_RS09220, 944546.4.1173.peg, WP_004511003.1, WP_014468493.1, ABED_RS09915, ABED_RS09910, ABED_RS08505, 944546.4.1936_4.peg, WP_014469437.1, ABED_RS10180, 944546.4.1853.peg, ABED_RS00280, WP_014467947.1, 944546.4.1852.peg